2763662.3 (emmamglass/ProbioticsAndWomensHealth): Peptidoglycan biosynthesis
Organism: Yeguia hominis
6 reactions and 9 genes.
The model file names no subsystems; reactions are grouped by the subsystem or pathway that their identifiers have in BiGG, VMH, KEGG or MetaCyc, so a group may be only a fragment of its pathway.
The model names genes by KEGG entries, such as dsy:DSY3693. These are probably homologs, not this organism's own genes.

- UDP-N-acetylmuramoyl-L-alanyl-D-glutamyl-L-lysine + ATP + Ala-Ala <-> UDP-N-acetylmuramoyl-L-alanyl-D-glutamyl-L-lysyl-D-alanyl-D-alanine + ADP + Phosphate + H+ in the cytosol. Udp-N-Acetylmuramoyl-L-Alanyl-D-Glutamyl-L-Lysine:Alanyl-D-Alanine Ligase (Adp-Forming) (EC 6.3.2.10), encoded by dsy:DSY3693 or slac:SKTS_14590 or hmo:HM1_1592 or halk:CUU95_12670.
- Bactoprenyl diphosphate + H2O -> Undecaprenylphosphate + Phosphate + 2 H+ in the cytosol. Undecaprenyl-diphosphate phosphohydrolase (EC 3.6.1.27), encoded by ruk:A4V00_01525 or acel:acsn021_02020.
- UDPMurAc(oyl-L-Ala-D-gamma-Glu-L-Lys-D-Ala-D-Ala) + Undecaprenylphosphate <-> MurAc(oyl-L-Ala-D-gamma-Glu-L-Lys-D-Ala-D-Ala)-diphospho- undecaprenol + UMP in the cytosol. Udpmurac(Oyl-L-Ala-D-Gamma-Glu-L-Lys-D-Ala-D-Ala):Undecaprenyl-Phosphate Phospho-N-Acetylmuramoyl-Pentapeptide-Transferase (EC 2.7.8.13), encoded by rbp:B6259_07310.
- Undecaprenylphosphate + UDP-N-acetylmuramoyl-L-alanyl-D-glutamyl-6-carboxy-L-lysyl-D-alanyl- D-alanine <-> UMP + Undecaprenyl-diphospho-N-acetylmuramoyl-L-alanyl-D-glutamyl-meso-2-6-diaminopimeloyl-D-alanyl-D-alanine in the cytosol. Udp-N-Acetylmuramoyl-L-Alanyl-Gamma-D-Glutamyl-Meso-2,6-Diaminopimeloyl-D-Alanyl-D-Alanine:Undecaprenyl-Phosphate Phospho-N-Acetylmuramoyl-Pentapeptide-Transferase (EC 2.7.8.13), encoded by rbp:B6259_07310.
- Undecaprenyl-diphospho-N-acetylmuramoyl-L-alanyl-D-glutamyl-meso-2-6-diaminopimeloyl-D-alanyl-D-alanine + UDP-N-acetylglucosamine <-> Undecaprenyl-diphospho-N-acetylmuramoyl--N-acetylglucosamine-L-ala-D-glu-meso-2-6-diaminopimeloyl-D-ala-D-ala + UDP in the cytosol. Udp-N-Acetyl-D-Glucosamine:Undecaprenyl-Diphospho-N-Acetylmuramoyl-L-Alanyl-Gamma-D-Glutamyl-Meso-2,6-Diaminopimeloyl-D-Alanyl-D-Alanine 4-Beta-N-Acetylglucosaminlytransferase (EC 2.4.1.227), encoded by capr:EQM14_10405 or lxy:O159_16300.
- MurAc(oyl-L-Ala-D-gamma-Glu-L-Lys-D-Ala-D-Ala)-diphospho- undecaprenol + UDP-N-acetylglucosamine <-> Undecaprenyl-diphospho-N-acetylmuramoyl-(N-acetylglucosamine)-L-alanyl-gamma-D-glutamyl-L-lysyl-D-alanyl-D-alanine + UDP in the cytosol. Udp-N-Acetyl-D-Glucosamine:N-Acetyl-Alpha-D-Muramyl(Oyl-L-Ala-Gamma-D-Glu-L-Lys-D-Ala-D-Ala)-Diphosphoundecaprenol 4-Beta-N-Acetylglucosaminlytransferase (EC 2.4.1.227), encoded by capr:EQM14_10405 or lxy:O159_16300.